Organism: Zoysia japonica ssp. nagirizaki
Source: MapMan bin assignment (PLAZA 5.0)

Genes assigned to this bin (2):
- Zjn_sc00003.1.g09150.1.am.mk
- Zjn_sc00002.1.g11380.1.sm.mkhc

MapMan bin: Cytoskeleton organisation > cytoskeleton-plasma membrane-cell wall interface > integrin-like protein (AT14a)
Identifier: 20.6.1
Parent bin: Cytoskeleton organisation > cytoskeleton-plasma membrane-cell wall interface
